# Ascorbate and aldarate metabolism - Sphaerobacter thermophilus
KEGG pathway sti00053
Organism: Sphaerobacter thermophilus (Prokaryotes > Bacteria > Thermomicrobiota > Sphaerobacter)
Projected from a reference pathway through KEGG orthologs, so not all of it need apply to this organism.
Class: Metabolism > Carbohydrate metabolism

[Reactions]
  UDP-glucose => UDP-glucuronate. UDP-glucose + H2O + 2 NAD+ <=> UDP-glucuronate + 2 NADH + 2 H+ (R00286, EC 1.1.1.22). Catalysed by UDPglucose 6-dehydrogenase: Sthe_1193, Sthe_3490.
  L-Ribulose 5-phosphate <=> D-Xylulose 5-phosphate (R05850, EC 5.1.3.4). Catalysed by L-ribulose-5-phosphate 4-epimerase: Sthe_1348.
  GDP-mannose <=> GDP-L-galactose (R00889, EC 5.1.3.18). Catalysed by GDP-D-mannose 3', 5'-epimerase: Sthe_3442.
  GDP-mannose <=> GDP-L-gulose (R07672, EC 5.1.3.18). Catalysed by GDP-D-mannose 3', 5'-epimerase: Sthe_3442.
  GDP-L-gulose <=> GDP-L-galactose (R07673, EC 5.1.3.-). Catalysed by GDP-D-mannose 3', 5'-epimerase: Sthe_3442.
